One subsystem of EMBL GEMs Polaribacter vadi LPB0003, a genome-scale metabolic model of Polaribacter vadi LPB0003: 3 reactions and 2 genes.
The model file names no subsystems; reactions are grouped by the subsystem or pathway that their identifiers have in BiGG, VMH, KEGG or MetaCyc, so a group may be only a fragment of its pathway.

1. B-ketoacyl synthetase (octadecanoate), EC 2.3.1.41
   Acetyl-CoA + 23 H+ + 8 Malonyl-CoA + 16 NADPH => 8 CO2 + 9 CoA + 7 H2O + 16 NADP+ + Octadecanoate (n-C18:0)  (cytosol)
   Genes: WP_065318857.1 and WP_065319737.1

2. B-ketoacyl synthetase (n-C18:1)
   Acetyl-CoA + 22 H+ + 8 Malonyl-CoA + 15 NADPH => 8 CO2 + 9 CoA + 7 H2O + 15 NADP+ + Octadecenoate (n-C18:1)  (cytosol)
   Genes: WP_065318857.1 and WP_065319737.1

3. B-ketoacyl synthetase (n-C16:1)
   Acetyl-CoA + 19 H+ + 7 Malonyl-CoA + 13 NADPH => 7 CO2 + 8 CoA + 6 H2O + Hexadecenoate (n-C16:1) + 13 NADP+  (cytosol)
   Genes: WP_065318857.1 and WP_065319737.1

Subsystem: Fatty acid synthesis